Organism: Salipiger abyssi. Proteins placed by automatic annotation (unreviewed entries).

Member: phosphogluconate dehydratase (EC 4.2.1.12). Genes: edd (Ga0080574_TMP4592, A0A1P8V003)
  6-phospho-D-gluconate = 2-dehydro-3-deoxy-6-phospho-D-gluconate + H2O [RHEA:17277]

Pathway: Entner-Doudoroff pathway (carbohydrate metabolism) in Salipiger abyssi.
